Pathway: Biosynthesis of unsaturated fatty acids - Streptomyces nitrosporeus
KEGG pathway snk01040
Organism: Streptomyces nitrosporeus (Prokaryotes > Bacteria > Actinomycetota > Streptomyces)
Genes are placed on KEGG's reference pathway by orthology. The organism may not use every step.
Class: Metabolism > Lipid metabolism

[Reactions]
* (6Z,9Z,12Z,15Z,18Z,21Z)-Tetracosahexaenoyl-CoA => (2E,6Z,9Z,12Z,15Z,18Z,21Z)-Tetracosaheptaenoyl-CoA. (6Z,9Z,12Z,15Z,18Z,21Z)-Tetracosahexaenoyl-CoA + Oxygen <=> (2E,6Z,9Z,12Z,15Z,18Z,21Z)-Tetracosaheptaenoyl-CoA + Hydrogen peroxide (R07934, EC 1.3.3.6). Catalysed by acyl-CoA oxidase: CP967_32290.
* (6Z,9Z,12Z,15Z,18Z)-Tetracosapentaenoyl-CoA => (2E,6Z,9Z,12Z,15Z,18Z)-Tetracosahexaenoyl-CoA. (6Z,9Z,12Z,15Z,18Z)-Tetracosapentaenoyl-CoA + Oxygen <=> (2E,6Z,9Z,12Z,15Z,18Z)-Tetracosahexaenoyl-CoA + Hydrogen peroxide (R07950, EC 1.3.3.6). Catalysed by acyl-CoA oxidase: CP967_32290.
* Palmitoyl-CoA => Hexadecanoic acid. Palmitoyl-CoA + H2O <=> CoA + Hexadecanoic acid (R01274, EC 3.1.2.20). Catalysed by acyl-CoA thioesterase II: CP967_30460, CP967_22295.
* Octadecanoyl-[acyl-carrier protein] => Oleoyl-[acyl-carrier protein]. Octadecanoyl-[acyl-carrier protein] + 2 Reduced ferredoxin + Oxygen + 2 H+ <=> Oleoyl-[acyl-carrier protein] + 2 Oxidized ferredoxin + 2 H2O (R03370, EC 1.14.19.2). Catalysed by acyl-[acyl-carrier protein] desaturase: CP967_02500.
* Stearoyl-CoA => Oleoyl-CoA. Stearoyl-CoA + 2 Ferrocytochrome b5 + Oxygen + 2 H+ <=> Oleoyl-CoA + 2 Ferricytochrome b5 + 2 H2O (R02222, EC 1.14.19.1). Catalysed by stearoyl-CoA desaturase (Delta-9 desaturase): CP967_20415.
* Palmitoyl-CoA => Palmitoleoyl-CoA. Palmitoyl-CoA + 2 Ferrocytochrome b5 + Oxygen + 2 H+ <=> Palmitoleoyl-CoA + 2 Ferricytochrome b5 + 2 H2O (R12173, EC 1.14.19.1). Catalysed by stearoyl-CoA desaturase (Delta-9 desaturase): CP967_20415.
